Ubiquitin mediated proteolysis - Babesia bovis
KEGG pathway bbo04120
Organism: Babesia bovis (Eukaryotes > Protists > Alveolates > Apicomplexans)
Genes are placed on KEGG's reference pathway by orthology. The organism may not use every step.
Class: Genetic Information Processing > Folding, sorting and degradation

[Genes]
BBOV_IV010030: polyubiquitin family protein [K04551]
BBOV_IV003190: Ribosomal_L40e superfamily protein [K02927]
BBOV_III008500: ribosomal protein S27a family protein [K02977]
BBOV_II007710: ubiquitin-activating enzyme E1 family protein [K03178; EC 6.2.1.45]
BBOV_III005870: ThiF family protein [K03178; EC 6.2.1.45]
BBOV_I000150: ThiF family protein [K10684; EC 6.2.1.45]
BBOV_IV001050: ubiquitin-activating enzyme thiF domain containing protein [K10685; EC 6.2.1.45]
BBOV_I001030: ThiF family domain containing protein [K10686; EC 6.2.1.64]
BBOV_III003380: Ubiquitin-conjugating enzyme E2 2 [K10573; EC 2.3.2.23]
BBOV_II004660: putative Ubiquitin-conjugating enzyme E2 2 [K10574; EC 2.3.2.23]
BBOV_IV002040: Ubiquitin-conjugating enzyme E2 D2 [K06689; EC 2.3.2.23]
BBOV_III009860: putative ubiquitin conjugating enzyme E2 [K10575; EC 2.3.2.23]
BBOV_IV009650: putative ubiquitin-conjugating enzyme E2 5 subunit [K10576; EC 2.3.2.23]
BBOV_I005050: ubiquitin conjugating enzyme family protein [K10577]
BBOV_I005060: ubiquitin conjugating enzyme family protein [K10577]
BBOV_IV010700: Ubiquitin-conjugating enzyme family protein [K04649; EC 2.3.2.23]
BBOV_IV009300: Nucleoporin complex subunit 54 family protein [K10579; EC 2.3.2.34]
BBOV_IV007110: putative ubiquitin-conjugating enzyme E2 [K10580; EC 2.3.2.23]
BBOV_IV000570: HECT-domain (ubiquitin-transferase) family protein [K10590; EC 2.3.2.26]
BBOV_IV009610: Ubiquitin elongating factor core family protein [K10597; EC 2.3.2.27]
BBOV_IV004490: tetratricopeptide repeat (TPR)-/ U-box domain-containing protein [K09561; EC 2.3.2.27]
BBOV_II006190: Cyclophilin type peptidyl-prolyl cis-trans isomerase/CLD family protein [K10598; EC 5.2.1.8]
BBOV_IV006920: WD domain G-beta repeat family protein [K10599; EC 2.3.2.27]
BBOV_IV010180: zinc finger C3HC4 type domain containing protein [K10601; EC 2.3.2.27]
BBOV_III007590: RING-box protein 1A [K03868; EC 2.3.2.32]
BBOV_IV006860: uncharacterized protein [K03094]
BBOV_III001760: Cullin family protein [K10609]
BBOV_IV005010: CPSF A subunit region family protein [K10610]
